MapMan bin: Photosynthesis > photophosphorylation > photosystem II > assembly > regulatory protein (Psb28)
Species: Lupinus albus
Database: MapMan bin assignment (PLAZA 5.0)
Identifier: 1.1.1.3.9
Parent bin: Photosynthesis > photophosphorylation > photosystem II > assembly

Genes assigned to this bin (2):
- Lalb_Chr06g0170731
- Lalb_Chr02g0152741
